Pathway: Toll and Imd signaling pathway - Drosophila pseudoobscura
KEGG pathway dpo04624
Organism: Drosophila pseudoobscura (Eukaryotes > Animals > Insects > Diptera)
Genes are placed on KEGG's reference pathway by orthology. The organism may not use every step.
Class: Organismal Systems > Immune system

Insects, such as Drosophila, have evolved complex mechanisms to combat microbial infection. TOLL and IMD pathways are responsible for the immune response that functions through the production of antimicrobial peptides (AMPs). The TOLL pathway mainly detects fungi, Gram-positive bacteria and virulence factors (proteases et al.). Activation of the TOLL pathway results in degradation of Cactus and localization of Dorsal and Dif to the nucleus. On the other hand, the IMD pathway responses to Gram-negative bacteria and leads to the activation of Relish. Dorsal, Dif and Relish induce the transcriptional up-regulation of AMPs in the nucleus.

Interactions and regulation (reference wiring, genes placed by orthology):
- Key: -> activation, -| inhibition, => induced expression, =| repressed expression, --- binding, -+- dissociation, ..> indirect effect, -/- lost interaction, ... state change.
- GNBP3 -> modSP
- modSP -> grass
- grass -> spirit; sphe
- sphe -> 117183241 [SPE]/4800563 [SPE]
- 117183241 [SPE]/4800563 [SPE] -> spz/spz5
- spz/spz5 -> Tl group (Tl, Toll-7, 18w, Tollo, Toll-6, Tehao, 26532899 [TL], 6898466 [TL], 6902340 [TL], 6903511 [TL])
- Tl group -> Myd88
- spirit -> 117183241 [SPE]/4800563 [SPE]
- PGRP-SA group (PGRP-SA, PGRP-SC2, 5495516 [PGRP], PGRP-SC1a) -> modSP
- PGRP-SA group --- GNBP1
- GNBP1 -> modSP
- tub --- Myd88; pll
- pll -> cact (phosphorylation)
- cact --- dl/Dif
- slmb -> cact (ubiquitination)
- dl/Dif -> Def; BomS2 group (BomS2, Dso1, 26534101 [IM1_2_3], 6898654 [IM1_2_3]); 5495517 [CEC] group (5495517 [CEC], 6896731 [CEC], 6896732 [CEC], 6896733 [CEC], 6896734 [CEC])
- Duox -> Hydrogen peroxide
- PGRP-LA/PGRP-LD -> PGRP-LC
- PGRP-LC -> imd
- imd -> Takl1/Takl2/Tak1
- Takl1/Takl2/Tak1 -> hep; key (phosphorylation)
- Takl1/Takl2/Tak1 --- Tab2
- hep -> bsk (phosphorylation)
- key --- IKKbeta
- IKKbeta -> Rel (phosphorylation)
- Mekk1 -> lic (phosphorylation)
- lic -> p38b/4801777 [P38]/6897337 [P38] (phosphorylation)
- p38b/4801777 [P38]/6897337 [P38] -> Atf-2 (phosphorylation)
- PGRP-LE --- PGRP-LC
- PGRP-LF -| PGRP-LC
- eff group (eff, 117183211 [UBE2D], 6900761 [UBE2D], 6900762 [UBE2D], 6900958 [UBE2D]) --- Uev1A; Diap2
- Uev1A --- ben
- Diap2 --- ben
- Diap2 --- imd; Dredd (ubiquitination)
- Dredd -> imd
- Dredd --- Fadd
- Fadd --- imd
- pirk -| PGRP-LE; PGRP-LC; imd
- PGRP-LE -> imd
- casp -| Rel
- Rel -> PGRP-LB; PGRP-LF; pirk; DptA/DptB/6898349 [DPT]; 5495517 [CEC] group

Genes:
- GNBP3 (4812469): gram-negative bacteria-binding protein 3 [K20692]
- GNBP1 (4813283): gram-negative bacteria-binding protein 1 [K20697]
- PGRP-SC2 (4805065): peptidoglycan-recognition protein SC2 [K01446]
- PGRP-SA (4815489): peptidoglycan-recognition protein SA [K01446]
- 5495516: peptidoglycan-recognition protein SC1a [K01446]
- PGRP-SC1a (6898773): peptidoglycan-recognition protein SC1a [K01446]
- modSP (4802072): modular serine protease [K20674; EC 3.4.21.-]
- grass (4801149): serine protease grass [K20673; EC 3.4.21.-]
- spirit (4815243): serine protease snake [K20675]
- sphe (6902199): chymotrypsin-1 [K20676; EC 3.4.21.-]
- nec (4803479): alaserpin [K20698]
- 117183241: spaetzle-processing enzyme-like [K20672; EC 3.4.21.-]
- 4800563: spaetzle-processing enzyme [K20672; EC 3.4.21.-]
- spz (4801140): protein spaetzle isoform X3 [K20694]
- spz5 (4812594): protein spaetzle 5 [K20694]
- 26532899: protein toll [K18809]
- Tl (4800749): protein toll [K18809]
- Toll-7 (4804967): toll-like receptor 7 [K18809]
- 18w (4804970): toll-like receptor 7 [K18809]
- Tollo (4812856): toll-like receptor Tollo [K18809]
- Toll-6 (4813832): toll-like receptor 6 [K18809]
- Tehao (4817965): protein toll [K18809]
- 6898466: protein toll [K18809]
- 6902340: protein toll [K18809]
- 6903511: protein toll [K18809]
- Myd88 (4804513): myeloid differentiation primary response protein MyD88 [K04729]
- tub (4802744): protein Tube [K04733; EC 2.7.11.1]
- pll (4801246): serine/threonine-protein kinase pelle [K04730; EC 2.7.11.1]
- cact (4817779): NF-kappa-B inhibitor cactus [K04734]
- dl (4817309): embryonic polarity protein dorsal isoform X2 [K09254]
- Dif (4817470): embryonic polarity protein dorsal isoform X1 [K09254]
- slmb (6897521): F-box/WD repeat-containing protein 11 [K03362]
- Def (4804084): defensin [K20668]
- 26534101: immune-induced peptide 3 [K20695]
- BomS2 (4804799): immune-induced peptide 2 [K20695]
- 6898654: immune-induced peptide 3 [K20695]
- Dso1 (6898477): immune-induced peptide 4 [K20702]
- 5495517: cecropin-A2 [K20696]
- 6896731: cecropin-C [K20696]
- 6896732: cecropin-C [K20696]
- 6896733: cecropin-C [K20696]
- 6896734: cecropin-2 [K20696]
- PGRP-SD (4813090): peptidoglycan-recognition protein SD [K24097]
- PGRP-LB (4802818): peptidoglycan-recognition protein LB isoform X3 [K24076; EC 3.5.1.28]
- PGRP-SB1 (4812163): peptidoglycan-recognition protein SB1 [K24096; EC 3.5.1.28]
- PGRP-SB2 (4812297): peptidoglycan-recognition protein SB2 [K24096; EC 3.5.1.28]
- PGRP-LA (6900906): peptidoglycan-recognition protein LA isoform X3 [K24092]
- PGRP-LD (6900729): peptidoglycan-recognition protein LD isoform X2 [K24093]
- PGRP-LE (6901862): peptidoglycan-recognition protein LE [K24074]
- PGRP-LC (6900932): peptidoglycan-recognition protein LC isoform X2 [K24075]
- PGRP-LF (4814018): peptidoglycan-recognition protein LF isoform X2 [K24077]
- pirk (4803698): uncharacterized protein LOC4803698 [K20701]
- 117183211: ubiquitin-conjugating enzyme E2 D2B-like [K06689; EC 2.3.2.23]
- [EC:2.3.2.23]
- eff (6897020): ubiquitin-conjugating enzyme E2-17 kDa isoform X1 [K06689; EC 2.3.2.23]
- 6900761: ubiquitin-conjugating enzyme E2 4 isoform X5 [K06689; EC 2.3.2.23]
- 6900762: ubiquitin-conjugating enzyme E2 E2 [K06689; EC 2.3.2.23]
- 6900958: ubiquitin-conjugating enzyme E2 D4 [K06689; EC 2.3.2.23]
- Diap2 (4805563): death-associated inhibitor of apoptosis 2 [K16060]
- Uev1A (4813345): ubiquitin-conjugating enzyme E2 variant 2 [K10704]
- ben (4814501): ubiquitin-conjugating enzyme E2 N [K10580; EC 2.3.2.23]
- imd (4804812): protein immune deficiency [K20699]
- Fadd (4801958): fas-associated death domain protein [K02373]
- Dredd (4816060): caspase-8 isoform X1 [K04398; EC 3.4.22.61]
- Takl1 (4800898): putative mitogen-activated protein kinase kinase kinase 7-like [K04427; EC 2.7.11.25]
- Takl2 (4800935): mitogen-activated protein kinase kinase kinase 7 [K04427; EC 2.7.11.25]
- Tak1 (4815061): mitogen-activated protein kinase kinase kinase 7 [K04427; EC 2.7.11.25]
- Tab2 (4805694): putative uncharacterized protein DDB_G0271606 isoform X1 [K04404]
- Mekk1 (4801337): mitogen-activated protein kinase kinase kinase 4 isoform X1 [K04428; EC 2.7.11.25]
- lic (4815748): dual specificity mitogen-activated protein kinase kinase 6 [K04432; EC 2.7.12.2]
- 4801777: mitogen-activated protein kinase p38a [K04441; EC 2.7.11.24]
- p38b (4816406): mitogen-activated protein kinase p38b [K04441; EC 2.7.11.24]
- 6897337: putative mitogen-activated protein kinase 14C [K04441; EC 2.7.11.24]
- Atf-2 (6898613): cyclic AMP-dependent transcription factor ATF-2 [K04450]
- Duox (4816533): dual oxidase [K13411; EC 1.6.3.1, 1.11.1.-]
- hep (6902255): dual specificity mitogen-activated protein kinase kinase hemipterous isoform X1 [K04431; EC 2.7.12.2]
- bsk (26533386): stress-activated protein kinase JNK isoform X1 [K04440; EC 2.7.11.24]
- Jra (4804559): transcription factor AP-1 [K04448]
- kay (4800996): transcription factor kayak isoform X1 [K09031]
- key (4804695): NF-kappa-B essential modulator isoform X2 [K20700]
- IKKbeta (4802889): inhibitor of nuclear factor kappa-B kinase subunit beta [K07209; EC 2.7.11.10]
- Ank (4811801): ankyrin-3 isoform X2 [K09255]
- Rel (4803027): nuclear factor NF-kappa-B p110 subunit [K02580]
- casp (4805352): FAS-associated factor 1 isoform X1 [K20703]
- DptA (4804059): diptericin [K20669]
- DptB (4804060): diptericin [K20669]
- 6898349: diptericin [K20669]

Compounds on the reference map, across all species:
Hydrogen peroxide

Related pathways:
- MAPK signaling pathway - fly; Ubiquitin mediated proteolysis; Apoptosis - fly
